Carbon fixation pathways in prokaryotes - Aeromonas mytilicola subsp. aquatica
KEGG pathway amyq00720
Organism: Aeromonas mytilicola subsp. aquatica (Prokaryotes > Bacteria > other Gammaproteobacteria > Aeromonas)
Projected from a reference pathway through KEGG orthologs, so not all of it need apply to this organism.
Only part of this genome's gene assignments is listed here.
Class: Metabolism > Energy metabolism

Reductive citrate cycle (Arnon-Buchanan cycle) (module M00173, partly present)
Step 1: Acetyl-CoA => Pyruvate. 2 Reduced ferredoxin + Acetyl-CoA + CO2 + 2 H+ <=> 2 Oxidized ferredoxin + Pyruvate + CoA (R01196, EC 1.2.7.1). Catalysed by pyruvate-ferredoxin/flavodoxin oxidoreductase: nifJ (ACFWHB_14795). Alternatively: Pyruvate + CoA + Oxidized flavodoxin <=> Acetyl-CoA + CO2 + Reduced flavodoxin (R10866, EC 1.2.8.1). Catalysed by pyruvate-ferredoxin/flavodoxin oxidoreductase: nifJ.
Step 2: Pyruvate => Phosphoenolpyruvate. Reaction R00199 or R00206.
Step 3: Phosphoenolpyruvate => Oxaloacetate. Orthophosphate + Oxaloacetate <=> H2O + Phosphoenolpyruvate + CO2 (R00345, EC 4.1.1.31). Catalysed by phosphoenolpyruvate carboxylase: ppc (ACFWHB_03225).
Step 4: Oxaloacetate => (S)-Malate. (S)-Malate + NAD+ <=> Oxaloacetate + NADH + H+ (R00342, EC 1.1.1.37). Catalysed by malate dehydrogenase: mdh (ACFWHB_18405).
Step 5: (S)-Malate <=> Fumarate. (S)-Malate <=> Fumarate + H2O (R01082, EC 4.2.1.2). Catalysed by fumarate hydratase, class I: ACFWHB_09865; fumarate hydratase, class II: fumC (ACFWHB_04590).
Step 6: Fumarate <=> Succinate. Quinone + Succinate <=> Hydroquinone + Fumarate (R02164, EC 1.3.5.1). Catalysed by succinate dehydrogenase flavoprotein subunit: sdhA (ACFWHB_12525); succinate dehydrogenase membrane anchor subunit: sdhD (ACFWHB_12530); succinate dehydrogenase flavoprotein subunit: frdA (ACFWHB_15890); succinate dehydrogenase subunit D: frdD (ACFWHB_15905).
Step 7: Succinate => Succinyl-CoA. ATP + Succinate + CoA <=> ADP + Orthophosphate + Succinyl-CoA (R00405, EC 6.2.1.5). Catalysed by succinyl-CoA synthetase alpha subunit: sucD (ACFWHB_12500); succinyl-CoA synthetase beta subunit: sucC (ACFWHB_12505).
Step 8: Succinyl-CoA => 2-Oxoglutarate. Reaction R01197.
Step 9: 2-Oxoglutarate => Isocitrate. Isocitrate + NADP+ <=> 2-Oxoglutarate + CO2 + NADPH + H+ (R00267, EC 1.1.1.42). Catalysed by isocitrate dehydrogenase: icd (ACFWHB_06565).
Step 10: Isocitrate => cis-Aconitate. Isocitrate <=> cis-Aconitate + H2O (R01900, EC 4.2.1.3). Catalysed by aconitate hydratase 2 / 2-methylisocitrate dehydratase: acnB (ACFWHB_02520).
Step 11: cis-Aconitate => Citrate. Citrate <=> cis-Aconitate + H2O (R01325, EC 4.2.1.3). Catalysed by aconitate hydratase 2 / 2-methylisocitrate dehydratase: acnB.
Step 12: Citrate => (3S)-Citryl-CoA. Reaction R01322.
Step 13: (3S)-Citryl-CoA => Oxaloacetate + Acetyl-CoA. Reaction R00354.

Further reactions
Acetyl-CoA => Malonyl-CoA. ATP + Acetyl-CoA + HCO3- <=> ADP + Orthophosphate + Malonyl-CoA (R00742, EC 6.4.1.2). Catalysed by acetyl-CoA carboxylase, biotin carboxylase subunit: accC (ACFWHB_16515); acetyl-CoA carboxylase carboxyl transferase subunit beta: accD (ACFWHB_08600); acetyl-CoA carboxylase biotin carboxyl carrier protein: accB (ACFWHB_16510).
10-Formyltetrahydrofolate => 5,10-Methenyltetrahydrofolate. 5,10-Methenyltetrahydrofolate + H2O <=> 10-Formyltetrahydrofolate + H+ (R01655, EC 3.5.4.9). Catalysed by methylenetetrahydrofolate dehydrogenase (NADP+) / methenyltetrahydrofolate cyclohydrolase: folD (ACFWHB_09575).
5,10-Methenyltetrahydrofolate => 5,10-Methylenetetrahydrofolate. 5,10-Methylenetetrahydrofolate + NADP+ <=> 5,10-Methenyltetrahydrofolate + NADPH (R01220, EC 1.5.1.5). Catalysed by methylenetetrahydrofolate dehydrogenase (NADP+) / methenyltetrahydrofolate cyclohydrolase: folD.
5,10-Methylenetetrahydrofolate => 5-Methyltetrahydrofolate. 5-Methyltetrahydrofolate + NAD+ <=> 5,10-Methylenetetrahydrofolate + NADH + H+ (R07168, EC 1.5.1.54). Catalysed by methylenetetrahydrofolate reductase (NADH): metF (ACFWHB_19550).
Acetyl-CoA <=> Acetyl phosphate. Acetyl-CoA + Orthophosphate <=> CoA + Acetyl phosphate (R00230, EC 2.3.1.8). Catalysed by phosphate acetyltransferase: pta (ACFWHB_04065).
Acetate => Acetyl-CoA. ATP + Acetate + CoA <=> AMP + Diphosphate + Acetyl-CoA (R00235, EC 6.2.1.1). Catalysed by acetyl-CoA synthetase: acs (ACFWHB_16500).

Modules complete in this genome
Phosphate acetyltransferase-acetate kinase pathway, acetyl-CoA => acetate (M00579)
